One subsystem of Path2Models BMID000000141973, a genome-scale metabolic model of Rickettsia parkeri (strain Portsmouth): 7 reactions and 4 genes.
The model assigns no subsystems; reactions are grouped by the KEGG pathway of their KEGG reaction, so a group may be only a fragment of its pathway. Arrows are two-way because the pipeline did not curate directions.

1. L-Glutamate:ammonia ligase (ADP-forming), EC 6.3.1.2
   H(+) + L-glutamine zwitterion + ADP + phosphate <=> NH4(+) + ATP + L-glutamate  (intracellular)
   Genes: MC1_03755

2. L-glutamate:NAD+ oxidoreductase (deaminating), EC 1.4.1.2, 1.4.1.3, 1.4.1.4
   H2O + NAD(+) + L-glutamate <=> H(+) + NADH(2-) + NH4(+) + 2-oxoglutarate  (intracellular)
   Genes: MC1_06520 or MC1_00690

3. L-erythro-4-hydroxyglutamate:2-oxoglutarate aminotransferase, EC 2.6.1.1, 2.6.1.23
   2-oxoglutarate + 4-hydroxy-L-glutamate(1-) <=> L-glutamate + D-4-hydroxy-2-oxoglutarate  (intracellular)
   Genes: MC1_00690

4. D-Aspartate:2-oxoglutarate aminotransferase, EC 2.6.1.21
   4-hydroxy-L-glutamate(1-) + oxaloacetate <=> D-4-hydroxy-2-oxoglutarate + D-aspartate(1-)  (intracellular)
   Genes: MC1_00690

5. L-Glutamine amidohydrolase, EC 1.4.1.13, 1.4.7.1, 3.5.1.2, 3.5.1.38, 4.3.3.6, 6.3.5.4, 6.3.5.5
   H2O + L-glutamine zwitterion <=> NH4(+) + L-glutamate  (intracellular)
   Genes: MC1_03755

6. L-Glutamate:NADP+ oxidoreductase (deaminating), EC 1.4.1.13, 1.4.1.2, 1.4.1.3, 1.4.1.4
   H2O + NADP(+) + L-glutamate <=> H(+) + NH4(+) + 2-oxoglutarate + NADPH  (intracellular)
   Genes: MC1_00690 or MC1_06520

7. ATP:N-acetyl-L-glutamate 5-phosphotransferase, EC 2.7.2.8
   ATP + N-acetyl-L-glutamate(2-) <=> N-acetyl-L-gamma-glutamyl phosphate(3-) + ADP  (intracellular)
   Genes: MC1_00785

Subsystem: Arginine and proline metabolism